Organism: Flavobacterium hydrophilum. Proteins placed by automatic annotation (unreviewed entries).

Member: anhydro-N-acetylmuramic acid kinase (EC 2.7.1.170). Genes: anmK (DMB68_20075, A0A2V4BWF3)
  1,6-anhydro-N-acetyl-beta-muramate + ATP + H2O = N-acetyl-D-muramate 6-phosphate + ADP + H(+) [RHEA:24952]

Pathway: 1,6-anhydro-N-acetylmuramate degradation (amino-sugar metabolism) in Flavobacterium hydrophilum.
